Organism: Dioscorea rotundata

Inferred computationally, by protein orthology, from the curated rice pathway; names of forms and residue numbers follow that pathway's proteins.

Steps (the source gives no order):

1. Methylglyoxal formation from amino acetone
aminoacetone [cytosol] + H2O + O2 [cytosol] -> NH3 [cytosol] + H2O2 [cytosol] + MGXL [cytosol]
Enzyme or catalyst: LOC120277444 [cytosol], primary methylamine oxidase activity (EC 1.4.3.21)
Where:
  MGXL = methylglyoxal

2. Threonine to glycine formation
L-Thr -> Gly + CH3CHO
Takes place in: cytosol
Enzyme or catalyst: LOC120276387, L-allo-threonine aldolase activity (EC 4.1.2.49)
Where:
  L-Thr = L-threonine zwitterion
  Gly = glycine zwitterion
  CH3CHO = acetaldehyde

Members (2): LOC120276387, LOC120277444

These steps make up the pathway: Threonine degradation
Plant Reactome R-DRO-1119271; GO: L-threonine catabolic process (GO:0006567)

Parent pathway: Amino acid catabolism